# Protein modification > targeting peptide maturation > endomembrane system > signal peptidase (SPP)

Organism: Quercus lobata
Source: MapMan bin assignment (PLAZA 5.0)

Genes assigned to this bin (5):
- LOC115960909 (signal peptide peptidase-like 1)
- LOC115959297 (signal peptide peptidase-like 1)
- SPPL3 (SIGNAL PEPTIDE PEPTIDASE-LIKE 3)
- SPPL2 (SIGNAL PEPTIDE PEPTIDASE-LIKE 2)
- LOC115955077 (signal peptide peptidase-like 4)

Identifier: 18.11.1.4
Parent bin: Protein modification > targeting peptide maturation > endomembrane system
